Pentose phosphate pathway in Longimicrobium terrae

Class: Carbohydrate degradation. Proteins placed by automatic annotation (unreviewed entries).

Sub-pathway: D-ribose 5-phosphate from D-ribulose 5-phosphate (non-oxidative stage)
Step 1 of 1: ribose-5-phosphate isomerase (EC 5.3.1.6). Genes: rpiA (HNQ61_004358, A0A841H3C1)
  aldehydo-D-ribose 5-phosphate = D-ribulose 5-phosphate [RHEA:14657]

Sub-pathway: D-glyceraldehyde 3-phosphate and beta-D-fructose 6-phosphate from D-ribose 5-phosphate and D-xylulose 5-phosphate (non-oxidative stage)
Step 2 of 3: transaldolase (EC 2.2.1.2). Genes: tal (HNQ61_002556, A0A841GYX3)
  D-sedoheptulose 7-phosphate + D-glyceraldehyde 3-phosphate = D-erythrose 4-phosphate + beta-D-fructose 6-phosphate [RHEA:17053]

Sub-pathway: D-ribulose 5-phosphate from D-glucose 6-phosphate (oxidative stage)
Step 1 of 3: glucose-6-phosphate dehydrogenase (NADP(+)) (EC 1.1.1.49); glucose-6-phosphate dehydrogenase [NAD(P)(+)] (EC 1.1.1.363). Genes: zwf (HNQ61_002553, A0A841GYR9)
  D-glucose 6-phosphate + NADP(+) = 6-phospho-D-glucono-1,5-lactone + NADPH + H(+) [RHEA:15841]
Step 2 of 3: 6-phosphogluconolactonase (EC 3.1.1.31). Genes: pgl (HNQ61_002550, A0A841GYY4)
  6-phospho-D-glucono-1,5-lactone + H2O = 6-phospho-D-gluconate + H(+) [RHEA:12556]
